One subsystem of AGORA2 Acidobacterium ailaaui PMMR2, a genome-scale metabolic model of Acidobacterium ailaaui PMMR2, version 2.01: 21 reactions and 20 genes.

reaction | equation | compartment | EC | gene rule | PMID
Deoxyribokinase | ATP + 2-deoxy-D-ribose => 2-deoxy-D-ribose 5-phosphate(2-) + ADP + H+ | cytosol | 2.7.1.15 | N655_RS0108575 or N655_RS0104280 or N655_RS18595 | -
2-Deoxy-D-ribose-5-phosphate acetaldehyde-lyase | 2-deoxy-D-ribose 5-phosphate(2-) <=> Acetaldehyde + Glyceraldehyde 3-phosphate | cytosol | 4.1.2.4 | N655_RS0111275 | -
Transaldolase | Glyceraldehyde 3-phosphate + Sedoheptulose 7-phosphate <=> D-Erythrose 4-phosphate + D-Fructose 6-phosphate | cytosol | 2.2.1.2 | N655_RS0104560 or N655_RS0104725 | -
Transketolase | D-Erythrose 4-phosphate + D-xylulose 5-phosphate(2-) <=> D-Fructose 6-phosphate + Glyceraldehyde 3-phosphate | cytosol | 2.2.1.1 | N655_RS18160 | -
Transketolase | alpha-D-Ribose 5-phosphate + D-xylulose 5-phosphate(2-) <=> Glyceraldehyde 3-phosphate + Sedoheptulose 7-phosphate | cytosol | 2.2.1.1 | N655_RS18160 | -
ATPSedoheptulose 7-phosphate 1-phosphotransferase | ATP + Sedoheptulose 7-phosphate => ADP + H+ + Sedoheptulose 1,7-bisphosphate | cytosol | 2.7.1.11 | N655_RS0113770 | -
2-dehydro-3-deoxy-phosphogluconate aldolase | 2-Dehydro-3-deoxy-D-gluconate 6-phosphate => Glyceraldehyde 3-phosphate + Pyruvate | cytosol | 4.1.2.14 | - | -
beta-D-Glucose-6-phosphateNADP+ 1-oxoreductase | beta-D-glucose 6-phosphate + NADP+ <=> 6-phospho-D-glucono-1,5-lactone + H+ + NADPH | cytosol | 1.1.1.49 | N655_RS0109665 or N655_RS0108845 | -
Glucose 6-Phosphate Dehydrogenase | D-Glucose 6-phosphate + NADP+ <=> 6-phospho-D-glucono-1,5-lactone + H+ + NADPH | cytosol | 1.1.1.363, 1.1.1.49 | N655_RS0108845 or N655_RS0109665 | -
6-Phosphogluconolactonase | 6-phospho-D-glucono-1,5-lactone + H2O => 6-Phospho-D-gluconate + H+ | cytosol | 3.1.1.31 | N655_RS0108850 or N655_RS0108290 | -
Phosphogluconate Dehydrogenase | 6-Phospho-D-gluconate + NADP+ => CO2 + NADPH + D-ribulose 5-phosphate(2-) | cytosol | 1.1.1.351, 1.1.1.44 | N655_RS0108840 | -
Ribulose 5-Phosphate 3-Epimerase | D-ribulose 5-phosphate(2-) <=> D-xylulose 5-phosphate(2-) | cytosol | 5.1.3.1 | N655_RS0113835 | -
D-Xylulose 5-phosphate D-glyceraldehyde-3-phosphate-lyase | phosphate + D-xylulose 5-phosphate(2-) => Acetyl phosphate + Glyceraldehyde 3-phosphate + H2O | cytosol | 4.1.2.22 | N655_RS0100875 | -
Ribose-5-Phosphate Isomerase | alpha-D-Ribose 5-phosphate <=> D-ribulose 5-phosphate(2-) | cytosol | 5.3.1.6 | N655_RS0108830 | -
phosphogluconate dehydrogenase, NAD-dependent | 6-Phospho-D-gluconate + NAD+ => CO2 + NADH + D-ribulose 5-phosphate(2-) | cytosol | - | N655_RS0108840 | -
gluconokinase | ATP + D-gluconate => 6-Phospho-D-gluconate + ADP + H+ | cytosol | 2.7.1.12 | N655_RS0110715 | -
Ribokinase | ATP + D-ribose => ADP + H+ + alpha-D-Ribose 5-phosphate | cytosol | 2.7.1.15 | N655_RS18595 or N655_RS0108575 or N655_RS0104280 | -
Phosphoribosylpyrophosphate Synthetase | ATP + alpha-D-Ribose 5-phosphate <=> AMP + H+ + 5-Phospho-alpha-D-ribose 1-diphosphate | cytosol | 2.7.6.1 | N655_RS0107360 | -
D-Ribulokinase | ATP + D-ribulose => ADP + H+ + D-ribulose 5-phosphate(2-) | cytosol | 2.7.1.47 | N655_RS0105370 | -
L-ribulokinase (L-ribulose) | ATP + L-Ribulose => ADP + H+ + L-Ribulose 5-phosphate | cytosol | 2.7.1.16 | N655_RS0105370 | -
Xylulokinase | ATP + D-xylulose => ADP + H+ + D-xylulose 5-phosphate(2-) | cytosol | 2.7.1.17 | N655_RS0113255 | -

Genes: N655_RS0108575, N655_RS0104280, N655_RS18595, N655_RS0111275, N655_RS0109665, N655_RS0108845, N655_RS0108840, N655_RS0110715, N655_RS0113770, N655_RS0108850, N655_RS0108290, N655_RS0107360, N655_RS0105370, N655_RS0113835, N655_RS0108830, N655_RS0104560, N655_RS0104725, N655_RS18160, N655_RS0100875, N655_RS0113255

Subsystem: Pentose phosphate pathway